Lipoprotein biosynthesis (diacylglyceryl transfer) in Polaromonas vacuolata

Class: Protein modification. Proteins placed by automatic annotation (unreviewed entries).

Member: phosphatidylglycerol--prolipoprotein diacylglyceryl transferase (EC 2.5.1.145). Genes: lgt (HC248_02424, A0A6H2HB56)
  L-cysteinyl-[prolipoprotein] + a 1,2-diacyl-sn-glycero-3-phospho-(1'-sn-glycerol) = an S-1,2-diacyl-sn-glyceryl-L-cysteinyl-[prolipoprotein] + sn-glycerol 1-phosphate + H(+) [RHEA:56712]
